4 hydroxyphenylacetate catabolism in Nitrosospira lacus APG3
Subsystem of EMBL GEMs Nitrosospira lacus APG3, a genome-scale metabolic model of Nitrosospira lacus APG3. It holds 4 reactions.
The model file names no subsystems; reactions are grouped by the subsystem or pathway that their identifiers have in BiGG, VMH, KEGG or MetaCyc, so a group may be only a fragment of its pathway.

- FADH2 + O2 + 4-Hydroxyphenylacetate -> FAD + H2O + 3-4-Dihydroxyphenylacetate in the cytosol. 4 hydroxyphenylacetate 3 monooxygenase FADH2 (EC 1.14.14.9), no gene assigned.
- O2 + 3-4-Dihydroxyphenylacetate -> H+ + 2-Hydroxy-5-carboxymethylmuconate-Semialdehyde in the cytosol. 3 4 dihydroxyphenylacetate 2 3 dioxygenase (EC 1.13.11.15), no gene assigned.
- H2O + NAD+ + 2-Hydroxy-5-carboxymethylmuconate-Semialdehyde -> 2 H+ + NADH + 5-Carboxymethyl-2-hydroxymuconate in the cytosol. 4 carboxy 2 hydroxymuconate 6 semialdehyde dehydrogenase (EC 1.2.1.60), no gene assigned.
- 5-Carboxymethyl-2-hydroxymuconate -> 5-Carboxy-2-oxohept-3-enedioate in the cytosol. 5 carboxymethyl 2 hydroxymuconate delta isomerase (EC 5.3.3.10), no gene assigned.